Organism: Punica granatum
Source: MapMan bin assignment (PLAZA 5.0)

Genes assigned to this bin (9):
PGR031G1785, PGR031G3672, PGR044G0035, PGR044G1625, PGR102G2616, PGR119G1119, PGR142G0086, PGR142G1774, PGR142G3479

MapMan bin: Solute transport > primary active transport > P-type ATPase superfamily > P3 family > P3A-type proton-translocating ATPase (AHA)
Identifier: 24.1.2.3.1
Parent bin: Solute transport > primary active transport > P-type ATPase superfamily > P3 family
